Organism: Ostreococcus lucimarinus
Source: MapMan bin assignment (Mercator4 X4, Ensembl Plants 39)

Genes assigned to this bin (1):
- OSTLU_28984 (predicted protein)

MapMan bin: Protein biosynthesis > cytosolic ribosome > large subunit (LSU) > LSU processome component > GDP1 maturation factor
Identifier: 17.1.1.2.14
Parent bin: Protein biosynthesis > cytosolic ribosome > large subunit (LSU) > LSU processome component
